Root structure development

Organism: Theobroma cacao
Source: Plant Reactome R-TCA-9640032; GO: root development (GO:0048364)

Inferred computationally, by protein orthology, from the curated rice pathway; names of forms and residue numbers follow that pathway's proteins.

Parent pathway: Vegetative structure development
Contains the pathways:
- Development of root hair
- Primary root development
- Crown root development
- Lateral root development
- Root elongation

Genes (sub-pathways included) (38): TCM_000307, TCM_000454, TCM_000556, TCM_002581, TCM_004212, TCM_004541, TCM_004623, TCM_005126, TCM_006024, TCM_006995, TCM_007288, TCM_008908, TCM_016142, TCM_016500, TCM_019830, TCM_019832, TCM_020051, TCM_020774, TCM_021019, TCM_021207, TCM_022591, TCM_023366, TCM_023653, TCM_025562, TCM_026343, TCM_027101, TCM_028899, TCM_029087, TCM_029792, TCM_030764, TCM_036391, TCM_037332, TCM_037599, TCM_041962, TCM_042004, TCM_042262, TCM_042567, TCM_045438